Monobactam biosynthesis - Brevibacillus parabrevis
KEGG pathway bpab00261
Organism: Brevibacillus parabrevis (Prokaryotes > Bacteria > Bacilli > Brevibacillus)
Derived from the reference map by orthology, which does not show that the pathway is active here.
Class: Metabolism > Biosynthesis of other secondary metabolites

[Reactions]
* L-Aspartate => 4-Phospho-L-aspartate. ATP + L-Aspartate <=> ADP + 4-Phospho-L-aspartate (R00480, EC 2.7.2.4). Catalysed by aspartate kinase: PSE45_08405, dapG (PSE45_16130), PSE45_23030.
* Sulfate => Adenylyl sulfate. ATP + Sulfate <=> Diphosphate + Adenylyl sulfate (R00529, EC 2.7.7.4). Catalysed by sulfate adenylyltransferase: sat (PSE45_08050), sat (PSE45_19985).
* Pyruvate + L-Aspartate 4-semialdehyde => (2S,4S)-4-Hydroxy-2,3,4,5-tetrahydrodipicolinate. L-Aspartate 4-semialdehyde + Pyruvate <=> (2S,4S)-4-Hydroxy-2,3,4,5-tetrahydrodipicolinate + H2O (R10147, EC 4.3.3.7). Catalysed by 4-hydroxy-tetrahydrodipicolinate synthase: dapA (PSE45_16125).
* (2S,4S)-4-Hydroxy-2,3,4,5-tetrahydrodipicolinate => 2,3,4,5-Tetrahydrodipicolinate. 2,3,4,5-Tetrahydrodipicolinate + NAD+ + H2O <=> (2S,4S)-4-Hydroxy-2,3,4,5-tetrahydrodipicolinate + NADH + H+ (R04198, EC 1.17.1.8). Catalysed by 4-hydroxy-tetrahydrodipicolinate reductase: dapB (PSE45_12375).
* (2S,4S)-4-Hydroxy-2,3,4,5-tetrahydrodipicolinate => 2,3,4,5-Tetrahydrodipicolinate. 2,3,4,5-Tetrahydrodipicolinate + NADP+ + H2O <=> (2S,4S)-4-Hydroxy-2,3,4,5-tetrahydrodipicolinate + NADPH + H+ (R04199, EC 1.17.1.8). Catalysed by 4-hydroxy-tetrahydrodipicolinate reductase: dapB.

[Other genes on the map]
* PSE45_16135: aspartate-semialdehyde dehydrogenase [K00133; EC 1.2.1.11]
